L-lysine biosynthesis via DAP pathway in Scardovia wiggsiae F0424

Class: Amino-acid biosynthesis. Proteins placed by automatic annotation (unreviewed entries).

Sub-pathway: (S)-tetrahydrodipicolinate from L-aspartate
Step 1 of 4: aspartate kinase (EC 2.7.2.4). Genes: HMPREF9156_01155 (J0D3Z1)
  L-aspartate + ATP = 4-phospho-L-aspartate + ADP [RHEA:23776]
Step 2 of 4: aspartate-semialdehyde dehydrogenase (EC 1.2.1.11). Genes: asd (HMPREF9156_01157, J0LLG3)
  L-aspartate 4-semialdehyde + phosphate + NADP(+) = 4-phospho-L-aspartate + NADPH + H(+) [RHEA:24284]
